A KEGG organism pathway
Organism: Tsukamurella paurometabola (Prokaryotes > Bacteria > Actinomycetota > Tsukamurella)
Genes are placed on KEGG's reference pathway by orthology. The organism may not use every step.

Reactions:
* Lactoyl-CoA => (S)-Lactate. Lactoyl-CoA + Acetate <=> (S)-Lactate + Acetyl-CoA (R05508, EC 2.8.3.1). Catalysed by propionate CoA-transferase: Tpau_2996.
* Acrylamide => Acrylic acid. Acrylic acid + Ammonia <=> Acrylamide + H2O (R05551, EC 3.5.1.4). Catalysed by amidase: Tpau_0557, Tpau_0680, Tpau_0789.
* 2-Phenylacetamide => Phenylacetic acid. 2-Phenylacetamide + H2O <=> Phenylacetic acid + Ammonia (R02540, EC 3.5.1.4). Catalysed by amidase: Tpau_0557, Tpau_0680, Tpau_0789.

This pathway is Styrene degradation - Tsukamurella paurometabola.
KEGG pathway tpr00643
Class: Metabolism > Xenobiotics biodegradation and metabolism
